MapMan bin: Protein biosynthesis > translation elongation > eEF1B eEF1A-GDP-recycling complex > eEF1B-beta/-delta component
Species: Cyanidioschyzon merolae
Database: MapMan bin assignment (Mercator4 X4, Ensembl Plants 39)
Identifier: 17.4.2.1
Parent bin: Protein biosynthesis > translation elongation > eEF1B eEF1A-GDP-recycling complex

Genes assigned to this bin (1):
- CYME_CME120C (eukaryotic translation elongation factor 1 beta)
